Organism: Oceanococcus atlanticus. Proteins placed by automatic annotation (unreviewed entries).

Sub-pathway: UDP-N-acetyl-alpha-D-glucosamine from N-acetyl-alpha-D-glucosamine 1-phosphate
Step 1 of 1: UDP-N-acetylglucosamine diphosphorylase (EC 2.7.7.23); glucosamine-1-phosphate N-acetyltransferase (EC 2.3.1.157). Genes: glmU (ATO7_14363, A0A1Y1SBC6)
  N-acetyl-alpha-D-glucosamine 1-phosphate + UTP + H(+) = UDP-N-acetyl-alpha-D-glucosamine + diphosphate [RHEA:13509]
  alpha-D-glucosamine 1-phosphate + acetyl-CoA = N-acetyl-alpha-D-glucosamine 1-phosphate + CoA + H(+) [RHEA:13725]

Pathway: UDP-N-acetyl-alpha-D-glucosamine biosynthesis (nucleotide-sugar biosynthesis) in Oceanococcus atlanticus.
